One carbon pool by folate in Lelliottia amnigena
Subsystem of Lelliottia_amnigena_S43_bc43__testmultiplegenomes_RAST_fbamodel_SEED_model (TheMEMOLab/SalmonMicrobialGenomeAtlas_SMGA), a genome-scale metabolic model of Lelliottia amnigena. It holds 8 reactions and 12 genes.
The model file names no subsystems; reactions are grouped by the subsystem or pathway that their identifiers have in BiGG, VMH, KEGG or MetaCyc, so a group may be only a fragment of its pathway.

1. 5-methyltetrahydrofolate:NADP+ oxidoreductase (rxn00910_c0), EC 1.5.1.20
   NADP + 5-Methyltetrahydrofolate <-> NADPH + H+ + 5-10-Methylenetetrahydrofolate  (cytosol_0)
   Genes: Lelliottia_amnigena_S43_bc43__testmultiplegenomes.RAST.CDS.4924

2. 5,10-methylenetetrahydrofolate:NADP+ oxidoreductase (rxn00907_c0), EC 1.5.1.5
   NADP + 5-10-Methylenetetrahydrofolate <-> NADPH + 5-10-Methenyltetrahydrofolate  (cytosol_0)
   Genes: Lelliottia_amnigena_S43_bc43__testmultiplegenomes.RAST.CDS.6295

3. 5,10-Methenyltetrahydrofolate 5-hydrolase(decyclizing) (rxn01211_c0), EC 3.5.4.9
   H2O + 5-10-Methenyltetrahydrofolate <-> H+ + 10-Formyltetrahydrofolate  (cytosol_0)
   Genes: Lelliottia_amnigena_S43_bc43__testmultiplegenomes.RAST.CDS.6295

4. rxn03005 (rxn03005_c0), EC 2.1.2.2
   2 H+ + Tetrahydrofolate + N-Formyl-GAR <-> H2O + 5-10-Methenyltetrahydrofolate + GAR  (cytosol_0)
   Genes: Lelliottia_amnigena_S43_bc43__testmultiplegenomes.RAST.CDS.2736

5. S Aminomethyldihydrolipoylprotein 6S tetrahydrofolate aminomethyltransferase ammonia forming (rxn01652_c0), EC 2.1.2.10
   H2O + 5-10-Methenyltetrahydrofolate <-> H+ + 5-Formyltetrahydrofolate  (cytosol_0)
   Genes: Lelliottia_amnigena_S43_bc43__testmultiplegenomes.RAST.CDS.2808 or Lelliottia_amnigena_S43_bc43__testmultiplegenomes.RAST.CDS.2807 or Lelliottia_amnigena_S43_bc43__testmultiplegenomes.RAST.CDS.2806 or Lelliottia_amnigena_S43_bc43__testmultiplegenomes.RAST.CDS.2809

6. 5-Formyltetrahydrofolate cyclo-ligase (ADP-forming) (rxn01653_c0), EC 6.3.3.2
   ATP + 5-Formyltetrahydrofolate -> ADP + Phosphate + 5-10-Methenyltetrahydrofolate  (cytosol_0)
   Genes: Lelliottia_amnigena_S43_bc43__testmultiplegenomes.RAST.CDS.3474

7. 5,6,7,8-Tetrahydrofolate:NADP+ oxidoreductase (rxn00686_c0), EC 1.5.1.3
   NADP + Tetrahydrofolate <-> NADPH + H+ + Dihydrofolate  (cytosol_0)
   Genes: (Lelliottia_amnigena_S43_bc43__testmultiplegenomes.RAST.CDS.7818 or Lelliottia_amnigena_S43_bc43__testmultiplegenomes.RAST.CDS.7817) or (Lelliottia_amnigena_S43_bc43__testmultiplegenomes.RAST.CDS.5589 or Lelliottia_amnigena_S43_bc43__testmultiplegenomes.RAST.CDS.5588)

8. Dihydrofolate:NADP+ oxidoreductase (rxn01602_c0), EC 1.5.1.3
   NADP + Dihydrofolate <-> NADPH + H+ + Folate  (cytosol_0)
   Genes: (Lelliottia_amnigena_S43_bc43__testmultiplegenomes.RAST.CDS.7817 or Lelliottia_amnigena_S43_bc43__testmultiplegenomes.RAST.CDS.7818) or (Lelliottia_amnigena_S43_bc43__testmultiplegenomes.RAST.CDS.5589 or Lelliottia_amnigena_S43_bc43__testmultiplegenomes.RAST.CDS.5588)

Genes: Lelliottia_amnigena_S43_bc43__testmultiplegenomes.RAST.CDS.4924, Lelliottia_amnigena_S43_bc43__testmultiplegenomes.RAST.CDS.6295, Lelliottia_amnigena_S43_bc43__testmultiplegenomes.RAST.CDS.3474, Lelliottia_amnigena_S43_bc43__testmultiplegenomes.RAST.CDS.2736, Lelliottia_amnigena_S43_bc43__testmultiplegenomes.RAST.CDS.2808, Lelliottia_amnigena_S43_bc43__testmultiplegenomes.RAST.CDS.2807, Lelliottia_amnigena_S43_bc43__testmultiplegenomes.RAST.CDS.2806, Lelliottia_amnigena_S43_bc43__testmultiplegenomes.RAST.CDS.2809, Lelliottia_amnigena_S43_bc43__testmultiplegenomes.RAST.CDS.7817, Lelliottia_amnigena_S43_bc43__testmultiplegenomes.RAST.CDS.7818, Lelliottia_amnigena_S43_bc43__testmultiplegenomes.RAST.CDS.5589, Lelliottia_amnigena_S43_bc43__testmultiplegenomes.RAST.CDS.5588